Solute transport > carrier-mediated transport > CPA superfamily
Setaria viridis, MapMan bin assignment (PLAZA 5.0)

Identifier: 24.2.8
Parent bin: Solute transport > carrier-mediated transport
Child terms with annotated genes: Solute transport > carrier-mediated transport > CPA superfamily > CPA-1 family (7); Solute transport > carrier-mediated transport > CPA superfamily > CPA-2 family (23)

Solute transport > carrier-mediated transport > CPA superfamily > CPA-1 family (7):
LOC117849900, LOC117851789, Sevir.2G165100, LOC117842516, LOC117843405, LOC117847842, LOC117833866

Solute transport > carrier-mediated transport > CPA superfamily > CPA-2 family (23):
- LOC117833947 (cation/H(+) antiporter 15)
- LOC117837359 (cation/H(+) antiporter 19)
- LOC117837540 (K(+) efflux antiporter 5)
- LOC117841378 (cation/H(+) antiporter 1)
- LOC117844362 (cation/H(+) antiporter 15)
- LOC117846835 (cation/H(+) antiporter 19)
- LOC117846872 (cation/H(+) antiporter 20)
- LOC117847111 (cation/H(+) antiporter 28)
- LOC117847618 (cation/H(+) antiporter 20)
- LOC117849074 (cation/H(+) antiporter 15)
- LOC117849084 (cation/H(+) antiporter 15)
- LOC117849470 (K(+) efflux antiporter 2, chloroplastic)
- LOC117849892 (cation/H(+) antiporter 19)
- LOC117849893 (cation/H(+) antiporter 19)
- LOC117851035 (K(+) efflux antiporter 3, chloroplastic)
- LOC117852634 (K(+) efflux antiporter 4)
- LOC117856526 (cation/H(+) antiporter 15)
- LOC117860423 (cation/H(+) antiporter 15)
- LOC117861717 (cation/H(+) antiporter 15)
- LOC117861718 (cation/H(+) antiporter 15)
- LOC117863795 (cation/H(+) antiporter 15)
- LOC117864185 (cation/H(+) antiporter 15)
- LOC117866914 (cation/H(+) antiporter 15)
